A KEGG organism pathway
Organism: Bradyrhizobium lupini (Prokaryotes > Bacteria > Alphaproteobacteria > Bradyrhizobium)
Genes are placed on KEGG's reference pathway by orthology. The organism may not use every step.
Only part of this genome's gene assignments is listed here.

[Reaction sequence 1]
Step 1: L-Glutamate => gamma-L-Glutamyl-L-cysteine. ATP + L-Glutamate + L-Cysteine <=> ADP + Orthophosphate + gamma-L-Glutamyl-L-cysteine (R00894, EC 6.3.2.2). Catalysed by glutamate---cysteine ligase: AB3L03_14855.
Step 2: gamma-L-Glutamyl-L-cysteine => Glutathione. ATP + gamma-L-Glutamyl-L-cysteine + Glycine <=> ADP + Orthophosphate + Glutathione (R00497, EC 6.3.2.3). Catalysed by glutathione synthase: AB3L03_11775.

[Further reactions]
- 5-Oxoproline => L-Glutamate. ATP + 5-Oxoproline + 2 H2O <=> ADP + Orthophosphate + L-Glutamate (R00251, EC 3.5.2.9). Catalysed by 5-oxoprolinase (ATP-hydrolysing) subunit A: pxpA (AB3L03_37290).
- NADPH + Glutathione disulfide => NADP+ + Glutathione. 2 Glutathione + NADP+ <=> Glutathione disulfide + NADPH + H+ (R00115, EC 1.8.1.7). Catalysed by glutathione reductase (NADPH): gor (AB3L03_04085).
- NADP+ => NADPH. 6-Phospho-D-gluconate + NADP+ <=> D-Ribulose 5-phosphate + CO2 + NADPH + H+ (R01528, EC 1.1.1.44). Catalysed by 6-phosphogluconate dehydrogenase: gnd (AB3L03_25455).
- NADP+ => NADPH. beta-D-Glucose 6-phosphate + NADP+ <=> D-Glucono-1,5-lactone 6-phosphate + NADPH + H+ (R02736, EC 1.1.1.363, 1.1.1.49). Catalysed by glucose-6-phosphate 1-dehydrogenase: zwf (AB3L03_25450).

This pathway is Glutathione metabolism - Bradyrhizobium lupini.
KEGG pathway blup00480
Class: Metabolism > Metabolism of other amino acids

[Modules complete in this genome]
- Glutathione biosynthesis, glutamate => glutathione (M00118)
